Organism: Natronorubrum sulfidifaciens JCM 14089. Proteins placed by automatic annotation (unreviewed entries).

Sub-pathway: L-homocysteine from S-adenosyl-L-homocysteine
Step 1 of 1: adenosylhomocysteinase (EC 3.13.2.1). Genes: ahcY (C495_06823, L9W9U6)
  S-adenosyl-L-homocysteine + H2O = L-homocysteine + adenosine [RHEA:21708]

Pathway: L-homocysteine biosynthesis (amino-acid biosynthesis) in Natronorubrum sulfidifaciens JCM 14089.
